Nucleotide salvage pathway in Flavobacterium frigidarium
Subsystem of Flavobacterium_frigidarium_A4_bc51_testmultiplegenomes (TheMEMOLab/SalmonMicrobialGenomeAtlas_SMGA), a genome-scale metabolic model of Flavobacterium frigidarium. It holds 4 reactions and 4 genes.

reaction | equation | compartment | EC | gene rule | PMID
ADPT: Adenine Phosphoribosyltransferase | Adenine + 5-Phospho-alpha-D-ribose 1-diphosphate => AMP + Diphosphate | cytosol | 2.4.2.7, 2.4.2.8 | Flavobacterium_frigidarium_A4_bc51__testmultiplegenomes.RAST.CDS.390 | -
GUAPRT: Guanine Phosphoribosyltransferase | Guanine + 5-Phospho-alpha-D-ribose 1-diphosphate => GMP + Diphosphate | cytosol | 2.4.2.22, 2.4.2.7, 2.4.2.8 | Flavobacterium_frigidarium_A4_bc51__testmultiplegenomes.RAST.CDS.1843 | -
HXPRT: Hypoxanthine Phosphoribosyltransferase (Hypoxanthine) | Hypoxanthine + 5-Phospho-alpha-D-ribose 1-diphosphate => IMP + Diphosphate | cytosol | 2.4.2.8 | Flavobacterium_frigidarium_A4_bc51__testmultiplegenomes.RAST.CDS.1843 | -
UPPRT: uracil phosphoribosyltransferase | 5-Phospho-alpha-D-ribose 1-diphosphate + uracil => Diphosphate + UMP | cytosol | 2.4.2.9 | Flavobacterium_frigidarium_A4_bc51__testmultiplegenomes.RAST.CDS.541 and Flavobacterium_frigidarium_A4_bc51__testmultiplegenomes.RAST.CDS.2398 | -

Genes: Flavobacterium_frigidarium_A4_bc51__testmultiplegenomes.RAST.CDS.390, Flavobacterium_frigidarium_A4_bc51__testmultiplegenomes.RAST.CDS.1843, Flavobacterium_frigidarium_A4_bc51__testmultiplegenomes.RAST.CDS.541, Flavobacterium_frigidarium_A4_bc51__testmultiplegenomes.RAST.CDS.2398